Lipoprotein biosynthesis (N-acyl transfer) in Kineococcus aurantiacus

Class: Protein modification. Proteins placed by automatic annotation (unreviewed entries).

Member: apolipoprotein N-acyltransferase (EC 2.3.1.269). Genes: lnt (BJ968_000157, A0A7Y9ART3)
  N-terminal S-1,2-diacyl-sn-glyceryl-L-cysteinyl-[lipoprotein] + a glycerophospholipid = N-acyl-S-1,2-diacyl-sn-glyceryl-L-cysteinyl-[lipoprotein] + a 2-acyl-sn-glycero-3-phospholipid + H(+) [RHEA:48228]
